Isoprenoid biosynthesis in Victivallales bacterium CCUG 44730

Genome GCA_002998355.1 (Other_Bacteria); 11 of 18 orthologous groups present.

- GpsA, Glycerol-3-phosphate dehydrogenase (COG0240; EC 1.1.1.94): C5Q97_00530 (AVM43265.1, 359 aa), C5Q97_07210 (AVM44516.1, 330 aa)
  (1) sn-glycerol 3-phosphate + NAD(+) = dihydroxyacetone phosphate + NADH + H(+). (2) sn-glycerol 3-phosphate + NADP(+) = dihydroxyacetone phosphate + NADPH + H(+)
- GldA, Glycerol dehydrogenase (COG0371; EC 1.1.1.6): C5Q97_09830 (AVM44980.1, 424 aa)
  glycerol + NAD(+) = dihydroxyacetone + NADH + H(+)
- ERG12, Mevalonate kinase (COG1577; EC 2.7.1.36): C5Q97_20050 (AVM46885.1, 339 aa)
  (R)-mevalonate + ATP = (R)-5-phosphomevalonate + ADP + H(+)
- Idi, Isopentenyldiphosphate isomerase (COG1443; EC 5.3.3.2): C5Q97_16310 (AVM46187.1, 170 aa)
  isopentenyl diphosphate = dimethylallyl diphosphate
- Dxr, 1-deoxy-D-xylulose 5-phosphate reductoisomerase (COG0743; EC 1.1.1.267): C5Q97_03945 (AVM43901.1, 382 aa)
  2-C-methyl-D-erythritol 4-phosphate + NADP(+) = 1-deoxy-D-xylulose 5-phosphate + NADPH + H(+)
- IspA, Geranylgeranyl pyrophosphate synthase (COG0142; EC 2.5.1.10): C5Q97_20715 (AVM47013.1, 355 aa)
  isopentenyl diphosphate + (2E)-geranyl diphosphate = (2E,6E)-farnesyl diphosphate + diphosphate
- IspD, 2-C-methyl-D-erythritol 4-phosphate cytidylyltransferase (COG1211; EC 2.7.7.60): C5Q97_13670 (AVM45691.1, 249 aa)
  2-C-methyl-D-erythritol 4-phosphate + CTP + H(+) = 4-CDP-2-C-methyl-D-erythritol + diphosphate
- IspE, 4-diphosphocytidyl-2-C-methyl-D-erythritol 2-phosphate synthase (COG1947; EC 2.7.1.148): C5Q97_10950 (AVM45189.1, 285 aa)
  4-CDP-2-C-methyl-D-erythritol + ATP = 4-CDP-2-C-methyl-D-erythritol 2-phosphate + ADP + H(+)
- IspF, 2-C-methyl-D-erythritol 2,4-cyclodiphosphate synthase (COG0245; EC 4.6.1.12): C5Q97_21280 (AVM47115.1, 157 aa)
  4-CDP-2-C-methyl-D-erythritol 2-phosphate = 2-C-methyl-D-erythritol 2,4-cyclic diphosphate + CMP
- IspG, 4-hydroxy-3-methylbut-2-enyl diphosphate synthase IspG/GcpE (COG0821; EC 1.17.7.1;EC 1.17.7.3): C5Q97_03960 (AVM43904.1, 398 aa)
  (2E)-4-hydroxy-3-methylbut-2-enyl diphosphate + 2 oxidized [2Fe-2S]-[ferredoxin] + H2O = 2-C-methyl-D-erythritol 2,4-cyclic diphosphate + 2 reduced [2Fe-2S]-[ferredoxin] + H(+); (2E)-4-hydroxy-3-methylbut-2-enyl diphosphate + oxidized [flavodoxin] + H2O + 2 H(+) = 2-C-methyl-D-erythritol 2,4-cyclic diphosphate + reduced [flavodoxin]
- IspH, 4-Hydroxy-3-methylbut-2-enyl diphosphate reductase IspH (COG0761; EC 1.17.7.4): C5Q97_07565 (AVM44583.1, 325 aa)
  (1) isopentenyl diphosphate + 2 oxidized [2Fe-2S]-[ferredoxin] + H2O = (2E)-4-hydroxy-3-methylbut-2-enyl diphosphate + 2 reduced [2Fe-2S]-[ferredoxin] + 2 H(+). (2) dimethylallyl diphosphate + 2 oxidized [2Fe-2S]-[ferredoxin] + H2O = (2E)-4-hydroxy-3-methylbut-2-enyl diphosphate + 2 reduced [2Fe-2S]-[ferredoxin] + 2 H(+)
Not found in this genome: GlpA (COG0578), DAK1 (COG2376), PksG (COG3425), HMG1 (COG1257), ERG8 (COG3890), MVD1 (COG3407), LldD (COG1304)
